Organism: Methylotenera versatilis 301. Proteins placed by automatic annotation (unreviewed entries).

Member: 6-carboxytetrahydropterin synthase (EC 4.1.2.50). Genes: M301_1518 (D7DIL3)
  7,8-dihydroneopterin 3'-triphosphate + H2O = 6-carboxy-5,6,7,8-tetrahydropterin + triphosphate + acetaldehyde + 2 H(+) [RHEA:27966]
Member: 7-carboxy-7-deazaguanine synthase (EC 4.3.99.3). Genes: queE (M301_2505, D7DMT8)
  6-carboxy-5,6,7,8-tetrahydropterin + H(+) = 7-carboxy-7-carbaguanine + NH4(+) [RHEA:27974]
Member: 7-cyano-7-deazaguanine synthase (EC 6.3.4.20). Genes: queC (M301_2504, D7DMT7)
  7-carboxy-7-carbaguanine + NH4(+) + 2 ATP = 7-cyano-7-carbaguanine + 2 AMP + 2 diphosphate + 2 H(+) [RHEA:27982]

Pathway: 7-cyano-7-deazaguanine biosynthesis (purine metabolism) in Methylotenera versatilis 301.
